Lipid A biosynthesis in Defluviicoccus vanus Ben 114

Genome GCF_014672695.1 (Alphaproteobacteria); 2 of 9 orthologous groups present.

- LpxD, UDP-3-O-[3-hydroxymyristoyl] glucosamine N-acyltransferase (COG1044; EC 2.3.1.191): HQ394_RS05570 (WP_190262441.1, 211 aa), HQ394_RS13140 (WP_190260610.1, 243 aa), HQ394_RS18850 (WP_190261477.1, 220 aa)
  a UDP-3-O-[(3R)-3-hydroxyacyl]-alpha-D-glucosamine + a (3R)-hydroxyacyl-[ACP] = a UDP-2-N,3-O-bis[(3R)-3-hydroxyacyl]-alpha-D-glucosamine + holo-[ACP] + H(+)
- KdsB, CMP-2-keto-3-deoxyoctulosonic acid synthetase (COG1212; EC 2.7.7.38): HQ394_RS02990 (WP_190261964.1, 248 aa)
  3-deoxy-alpha-D-manno-oct-2-ulosonate + CTP = CMP-3-deoxy-beta-D-manno-octulosonate + diphosphate
Not found in this genome: LpxA (COG1043), LpxC (COG0774), LpxB (COG0763), LpxK (COG1663), KdsA (COG2877), KdtA (COG1519), LpxP (COG1560)
